Organism: Canis lupus familiaris

Ligands in cell-cell communication lists:
- F7: listed by ConnectomeDB2025; inferred from the human pair; PMID 9925787
- PLG (Plasminogen): listed by ConnectomeDB2025; inferred from the human pair; PMID 9490681

Receptor: F3